A KEGG organism pathway
Organism: Vibrio tapetis subsp. tapetis (Prokaryotes > Bacteria > other Gammaproteobacteria > Vibrio)
The steps and any description are KEGG's general ones. This genome's genes are matched to them by orthology.

Reaction sequence 1
(1) alpha-D-Galactose => alpha-D-Galactose 1-phosphate. ATP + alpha-D-Galactose <=> ADP + alpha-D-Galactose 1-phosphate (R01092, EC 2.7.1.6). Catalysed by galactokinase: galK (B1010).
(2) alpha-D-Galactose 1-phosphate <=> UDP-alpha-D-galactose. UDP-glucose + alpha-D-Galactose 1-phosphate <=> D-Glucose 1-phosphate + UDP-alpha-D-galactose (R00955, EC 2.7.7.12). Catalysed by UDPglucose--hexose-1-phosphate uridylyltransferase: galT (B1009).

Further reactions
UDP-alpha-D-galactose <=> UDP-glucose. UDP-glucose <=> UDP-alpha-D-galactose (R00291, EC 5.1.3.2). Catalysed by UDP-glucose 4-epimerase: A2991, galE (A1901).
D-Tagatose 6-phosphate <=> D-Tagatose 1,6-bisphosphate. D-Tagatose 6-phosphate + ATP <=> D-Tagatose 1,6-bisphosphate + ADP (R03236, EC 2.7.1.11). Catalysed by 6-phosphofructokinase 1: pfkA (A2871).
D-Tagatose 1,6-bisphosphate <=> Glycerone phosphate + D-Glyceraldehyde 3-phosphate (R01069, EC 4.1.2.40). Catalysed by tagatose 1,6-diphosphate aldolase GatY/KbaY: kbaY (A3222); D-tagatose-1,6-bisphosphate aldolase subunit GatZ/KbaZ: kbaZ (A3214).
D-Tagatose 6-phosphate <=> D-Tagatose 1,6-bisphosphate. CTP + D-Tagatose 6-phosphate <=> CDP + D-Tagatose 1,6-bisphosphate (R03237, EC 2.7.1.11). Catalysed by 6-phosphofructokinase 1: pfkA.
D-Tagatose 6-phosphate <=> D-Tagatose 1,6-bisphosphate. UTP + D-Tagatose 6-phosphate <=> UDP + D-Tagatose 1,6-bisphosphate (R03238, EC 2.7.1.11). Catalysed by 6-phosphofructokinase 1: pfkA.
D-Tagatose 6-phosphate <=> D-Tagatose 1,6-bisphosphate. ITP + D-Tagatose 6-phosphate <=> IDP + D-Tagatose 1,6-bisphosphate (R03239, EC 2.7.1.11). Catalysed by 6-phosphofructokinase 1: pfkA.
Lactose => alpha-D-Glucose + D-Galactose. Lactose + H2O <=> alpha-D-Glucose + D-Galactose (R01678, EC 3.2.1.23). Catalysed by beta-galactosidase: lacZ (A1515).
Galactan => D-Galactose. Galactan + H2O <=> D-Galactose + Galactan (R01105, EC 3.2.1.23). Catalysed by beta-galactosidase: lacZ.
alpha-D-Galactosyl-(1->3)-1D-myo-inositol <=> D-Galactose + myo-Inositol. alpha-D-Galactosyl-(1->3)-1D-myo-inositol + H2O <=> myo-Inositol + D-Galactose (R01194, EC 3.2.1.22). Catalysed by alpha-galactosidase: B1203.
Raffinose => Sucrose. Raffinose + H2O <=> D-Galactose + Sucrose (R01103, EC 3.2.1.22). Catalysed by alpha-galactosidase: B1203.
Sucrose => D-Glucose + D-Fructose. Sucrose + H2O <=> D-Fructose + D-Glucose (R00801, EC 3.2.1.10, 3.2.1.20). Catalysed by oligo-1,6-glucosidase: dexB (B1500); alpha-glucosidase: malZ (A1162).
Melibiose => D-Galactose + D-Glucose. Melibiose + H2O <=> D-Galactose + D-Glucose (R01101, EC 3.2.1.22). Catalysed by alpha-galactosidase: B1203.
Stachyose => D-Galactose + Raffinose. Stachyose + H2O <=> Raffinose + D-Galactose (R03634, EC 3.2.1.22). Catalysed by alpha-galactosidase: B1203.
D-Gal alpha 1->6D-Gal alpha 1->6D-Glucose => Melibiose + D-Galactose. D-Gal alpha 1->6D-Gal alpha 1->6D-Glucose + H2O <=> D-Galactose + Melibiose (R05549, EC 3.2.1.22). Catalysed by alpha-galactosidase: B1203.
D-Glucose 1-phosphate <=> UDP-glucose. UTP + D-Glucose 1-phosphate <=> Diphosphate + UDP-glucose (R00289, EC 2.7.7.9). Catalysed by UTP--glucose-1-phosphate uridylyltransferase: galU (A2724).
D-Glucose 1-phosphate <=> alpha-D-Glucose 6-phosphate (R00959, EC 5.4.2.2). Catalysed by phosphoglucomutase: pgm (A1276).
3-beta-D-Galactosyl-sn-glycerol <=> Glycerol + D-Galactose. 3-beta-D-Galactosyl-sn-glycerol + H2O <=> D-Galactose + Glycerol (R01104, EC 3.2.1.22). Catalysed by alpha-galactosidase: B1203.
Epimelibiose <=> D-Mannose + D-Galactose. Epimelibiose + H2O <=> D-Mannose + D-Galactose (R01329, EC 3.2.1.22). Catalysed by alpha-galactosidase: B1203.
Melibiitol <=> D-Sorbitol + D-Galactose. Melibiitol + H2O <=> D-Sorbitol + D-Galactose (R02926, EC 3.2.1.22). Catalysed by alpha-galactosidase: B1203.
N-Acetyl-D-galactosamine => N-Acetyl-D-galactosamine 6-phosphate. N-Acetyl-D-galactosamine + Protein N(pi)-phospho-L-histidine <=> N-Acetyl-D-galactosamine 6-phosphate + Protein histidine (R08366, EC 2.7.1.-). Catalysed by N-acetylgalactosamine PTS system EIIA component: A3219; N-acetylgalactosamine PTS system EIIB component: agaV (A3216); N-acetylgalactosamine PTS system EIIC component: A3217; N-acetylgalactosamine PTS system EIID component: agaD (A3218).
N-Acetyl-D-galactosamine 6-phosphate => D-Galactosamine 6-phosphate. N-Acetyl-D-galactosamine 6-phosphate + H2O <=> D-Galactosamine 6-phosphate + Acetate (R05168, EC 3.5.1.-). Catalysed by N-acetylgalactosamine-6-phosphate deacetylase: manD (A3221).
D-Galactosamine 6-phosphate => D-Tagatose 6-phosphate. D-Galactosamine 6-phosphate + H2O <=> D-Tagatose 6-phosphate + Ammonia (R08365, EC 3.5.99.-). Catalysed by D-galactosamine 6-phosphate deaminase/isomerase: agaS (A3215).
D-Galactosamine => D-Galactosamine 6-phosphate. D-Galactosamine + Protein N(pi)-phospho-L-histidine <=> D-Galactosamine 6-phosphate + Protein histidine (R08367, EC 2.7.1.-). Catalysed by N-acetylgalactosamine PTS system EIIA component: A3219.

This pathway is Galactose metabolism - Vibrio tapetis subsp. tapetis.
KEGG pathway vta00052
Class: Metabolism > Carbohydrate metabolism

Modules complete in this genome
UDP-Gal biosynthesis, Gal => UDP-Gal (M00554)
